KBase model GCF_000025325.1: Oxidative Phosphorylation
Organism: Haloterrigena turkmenica DSM 5511
10 reactions and 17 genes.
The model file names no subsystems; reactions are grouped by the subsystem or pathway that their identifiers have in BiGG, VMH, KEGG or MetaCyc, so a group may be only a fragment of its pathway.

- 2 H+ [cytosol] + H2 [cytosol] + Ubiquinone-8 [cytosol] => 2 H+ [extracellular space] + Ubiquinol-8 [cytosol]. hydrogenase (ubiquinone-8: 2 protons) (EC 1.18.99.1), encoded by HTUR_RS22275.
- FADH2 + Ubiquinone-8 => FAD + H+ + Ubiquinol-8 in the cytosol. succinate dehyrdogenase, encoded by (HTUR_RS04630 and HTUR_RS04625 and HTUR_RS04575) or HTUR_RS04620.
- NADH + H+ + 2-Demethylmenaquinone 8 => NAD + 2-Demethylmenaquinol 8 in the cytosol. quinone reductase (EC 1.6.5.2, 1.6.5.3), encoded by (HTUR_RS21430 and HTUR_RS05370 and HTUR_RS11175) or HTUR_RS01460.
- L-Lactate + Ubiquinone-8 => Pyruvate + Ubiquinol-8 in the cytosol. lactate oxidation (EC 1.1.2.3), encoded by HTUR_RS14345.
- 2 H+ [cytosol] + Nitrate [cytosol] + Ubiquinol-8 [cytosol] => H2O [cytosol] + 2 H+ [extracellular space] + Nitrite [cytosol] + Ubiquinone-8 [cytosol]. Nitrate reductase (Ubiquinol-8) (EC 1.7.99.4), encoded by nasA or (HTUR_RS08085 and HTUR_RS08090).
- 2 H+ [cytosol] + Nitrate [cytosol] + Menaquinol 8 [cytosol] <=> H2O [cytosol] + 2 H+ [extracellular space] + Nitrite [cytosol] + Menaquinone 8 [cytosol]. Nitrate reductase (Menaquinol-8), encoded by nasA or (HTUR_RS08085 and HTUR_RS08090).
- NADH + H+ + Menaquinone 8 => NAD + Menaquinol 8 in the cytosol. NADH dehydrogenase (menaquinone-8 & 0 protons) (EC 1.6.5.3), encoded by (HTUR_RS21430 and HTUR_RS05370 and HTUR_RS11175) or HTUR_RS01460.
- 0.5 O2 [cytosol] + 2 H+ [cytosol] + Menaquinol 8 [cytosol] => H2O [cytosol] + 2 H+ [extracellular space] + Menaquinone 8 [cytosol]. cytochrome oxidase bd (menaquinol-8: 2 protons), encoded by HTUR_RS22275 or cydB or sdhC.
- Glycerol-3-phosphate + Menaquinone 8 => Glycerone-phosphate + Menaquinol 8 in the cytosol. glycerol-3-phosphate dehydrogenase (menaquinone-8) (EC 1.1.99.5), encoded by glpB and glpA.
- L-Lactate + Menaquinone 8 => Pyruvate + Menaquinol 8 in the cytosol. L-Lactate dehydrogenase (menaquinone) (EC 1.1.2.3), encoded by HTUR_RS14345.